Regulon: LOC_Os04g44440 targets (part 2 of 3)
Species: Oryza sativa Japonica Group
Database: PlantRegMap

Genes with the motif in their promoter, continued:
LOC_Os04g13450 LOC_Os04g13710 LOC_Os04g13800 LOC_Os04g13860 LOC_Os04g13900 LOC_Os04g13930 LOC_Os04g14020 LOC_Os04g14360 LOC_Os04g14370 LOC_Os04g14510 LOC_Os04g14530 LOC_Os04g14654 LOC_Os04g14730 LOC_Os04g14740 LOC_Os04g14810 LOC_Os04g15800 LOC_Os04g15820 LOC_Os04g15910 LOC_Os04g16110 LOC_Os04g16140 LOC_Os04g16480 LOC_Os04g16670 LOC_Os04g16830 LOC_Os04g16850 LOC_Os04g16900
LOC_Os04g17100 LOC_Os04g17200 LOC_Os04g17220 LOC_Os04g17280 LOC_Os04g17700 LOC_Os04g17910 LOC_Os04g18030 LOC_Os04g18360 LOC_Os04g18380 LOC_Os04g18730 LOC_Os04g18790 LOC_Os04g18800 LOC_Os04g18810 LOC_Os04g18850 LOC_Os04g18900 LOC_Os04g18980 LOC_Os04g19550 LOC_Os04g19670 LOC_Os04g19684 LOC_Os04g19740 LOC_Os04g19820 LOC_Os04g19970 LOC_Os04g20000 LOC_Os04g20590 LOC_Os04g20650
LOC_Os04g20920 LOC_Os04g20940 LOC_Os04g21060 LOC_Os04g21080 LOC_Os04g21250 LOC_Os04g21410 LOC_Os04g21580 LOC_Os04g21660 LOC_Os04g21990 LOC_Os04g22040 LOC_Os04g22120 LOC_Os04g22140 LOC_Os04g22150 LOC_Os04g22390 LOC_Os04g22410 LOC_Os04g22570 LOC_Os04g22680 LOC_Os04g22780 LOC_Os04g23170 LOC_Os04g23480 LOC_Os04g23500 LOC_Os04g23510 LOC_Os04g23550 LOC_Os04g23970 LOC_Os04g24070
LOC_Os04g24130 LOC_Os04g24160 LOC_Os04g24200 LOC_Os04g24250 LOC_Os04g24410 LOC_Os04g25260 LOC_Os04g25270 LOC_Os04g25560 LOC_Os04g25790 LOC_Os04g26520 LOC_Os04g27050 LOC_Os04g27330 LOC_Os04g27820 LOC_Os04g27950 LOC_Os04g28060 LOC_Os04g28074 LOC_Os04g28250 LOC_Os04g28620 LOC_Os04g28710 LOC_Os04g28740 LOC_Os04g28880 LOC_Os04g29240 LOC_Os04g30000 LOC_Os04g30170 LOC_Os04g30180
LOC_Os04g30220 LOC_Os04g30370 LOC_Os04g30480 LOC_Os04g30680 LOC_Os04g30720 LOC_Os04g30910 LOC_Os04g30920 LOC_Os04g31340 LOC_Os04g31460 LOC_Os04g31470 LOC_Os04g31790 LOC_Os04g31804 LOC_Os04g31820 LOC_Os04g31840 LOC_Os04g31910 LOC_Os04g31960 LOC_Os04g32020 LOC_Os04g32090 LOC_Os04g32140 LOC_Os04g32290 LOC_Os04g32490 LOC_Os04g32560 LOC_Os04g32580 LOC_Os04g32650 LOC_Os04g32740
LOC_Os04g33110 LOC_Os04g33140 LOC_Os04g33420 LOC_Os04g33440 LOC_Os04g33540 LOC_Os04g33550 LOC_Os04g33590 LOC_Os04g33620 LOC_Os04g33690 LOC_Os04g33700 LOC_Os04g33760 LOC_Os04g33780 LOC_Os04g33800 LOC_Os04g33880 LOC_Os04g34000 LOC_Os04g34340 LOC_Os04g34590 LOC_Os04g35070 LOC_Os04g35090 LOC_Os04g35160 LOC_Os04g35280 LOC_Os04g35370 LOC_Os04g35830 LOC_Os04g35920 LOC_Os04g36054
LOC_Os04g36700 LOC_Os04g36730 LOC_Os04g36859 LOC_Os04g37440 LOC_Os04g37710 LOC_Os04g38060 LOC_Os04g38270 LOC_Os04g38310 LOC_Os04g38390 LOC_Os04g38480 LOC_Os04g38510 LOC_Os04g38580 LOC_Os04g38630 LOC_Os04g38870 LOC_Os04g38885 LOC_Os04g38914 LOC_Os04g38920 LOC_Os04g39200 LOC_Os04g39210 LOC_Os04g39340 LOC_Os04g39410 LOC_Os04g39770 LOC_Os04g39890 LOC_Os04g40030 LOC_Os04g40260
LOC_Os04g40270 LOC_Os04g40290 LOC_Os04g40300 LOC_Os04g40330 LOC_Os04g40460 LOC_Os04g40475 LOC_Os04g40490 LOC_Os04g40500 LOC_Os04g40740 LOC_Os04g40750 LOC_Os04g40870 LOC_Os04g41000 LOC_Os04g41010 LOC_Os04g41140 LOC_Os04g41150 LOC_Os04g41280 LOC_Os04g41630 LOC_Os04g41900 LOC_Os04g41920 LOC_Os04g41930 LOC_Os04g42270 LOC_Os04g42280 LOC_Os04g42470 LOC_Os04g42720 LOC_Os04g42840
LOC_Os04g42940 LOC_Os04g42980 LOC_Os04g43030 LOC_Os04g43180 LOC_Os04g43570 LOC_Os04g43610 LOC_Os04g43824 LOC_Os04g43870 LOC_Os04g44170 LOC_Os04g44260 LOC_Os04g44270 LOC_Os04g44660 LOC_Os04g45030 LOC_Os04g45040 LOC_Os04g45100 LOC_Os04g45110 LOC_Os04g45280 LOC_Os04g45700 LOC_Os04g45760 LOC_Os04g45780 LOC_Os04g45790 LOC_Os04g46100 LOC_Os04g46290 LOC_Os04g46360 LOC_Os04g46370
LOC_Os04g46380 LOC_Os04g46800 LOC_Os04g46950 LOC_Os04g47110 LOC_Os04g47130 LOC_Os04g47190 LOC_Os04g47200 LOC_Os04g47530 LOC_Os04g47550 LOC_Os04g47570 LOC_Os04g47590 LOC_Os04g47770 LOC_Os04g47912 LOC_Os04g47960 LOC_Os04g48250 LOC_Os04g48470 LOC_Os04g48710 LOC_Os04g48880 LOC_Os04g48980 LOC_Os04g49050 LOC_Os04g49130 LOC_Os04g49170 LOC_Os04g49394 LOC_Os04g49520 LOC_Os04g49530
LOC_Os04g49560 LOC_Os04g49620 LOC_Os04g49840 LOC_Os04g49940 LOC_Os04g49954 LOC_Os04g50030 LOC_Os04g50660 LOC_Os04g50790 LOC_Os04g50960 LOC_Os04g51370 LOC_Os04g51400 LOC_Os04g51454 LOC_Os04g51580 LOC_Os04g51630 LOC_Os04g51770 LOC_Os04g51780 LOC_Os04g51800 LOC_Os04g51890 LOC_Os04g51900 LOC_Os04g51910 LOC_Os04g52000 LOC_Os04g52420 LOC_Os04g52440 LOC_Os04g52460 LOC_Os04g52510
LOC_Os04g52700 LOC_Os04g52830 LOC_Os04g52940 LOC_Os04g52960 LOC_Os04g53470 LOC_Os04g53490 LOC_Os04g53670 LOC_Os04g53720 LOC_Os04g53850 LOC_Os04g53950 LOC_Os04g54190 LOC_Os04g54240 LOC_Os04g54720 LOC_Os04g54840 LOC_Os04g54940 LOC_Os04g54970 LOC_Os04g55110 LOC_Os04g55130 LOC_Os04g55210 LOC_Os04g55290 LOC_Os04g55300 LOC_Os04g55310 LOC_Os04g55330 LOC_Os04g55350 LOC_Os04g55780
LOC_Os04g55860 LOC_Os04g55879 LOC_Os04g55899 LOC_Os04g56160 LOC_Os04g56540 LOC_Os04g56590 LOC_Os04g56670 LOC_Os04g56710 LOC_Os04g56720 LOC_Os04g57720 LOC_Os04g57890 LOC_Os04g57910 LOC_Os04g57920 LOC_Os04g58040 LOC_Os04g58200 LOC_Os04g58320 LOC_Os04g58340 LOC_Os04g58390 LOC_Os04g58960 LOC_Os04g59010 LOC_Os04g59300 LOC_Os05g00992 LOC_Os05g01210 LOC_Os05g01860 LOC_Os05g01870
LOC_Os05g01950 LOC_Os05g01960 LOC_Os05g02020 LOC_Os05g02060 LOC_Os05g02230 LOC_Os05g02280 LOC_Os05g02300 LOC_Os05g02310 LOC_Os05g02450 LOC_Os05g02490 LOC_Os05g02520 LOC_Os05g02564 LOC_Os05g02580 LOC_Os05g02650 LOC_Os05g02690 LOC_Os05g02700 LOC_Os05g02750 LOC_Os05g02780 LOC_Os05g02970 LOC_Os05g02990 LOC_Os05g03030 LOC_Os05g03060 LOC_Os05g03240 LOC_Os05g03450 LOC_Os05g03600
LOC_Os05g03680 LOC_Os05g03800 LOC_Os05g03820 LOC_Os05g03870 LOC_Os05g04070 LOC_Os05g04080 LOC_Os05g04120 LOC_Os05g04130 LOC_Os05g04340 LOC_Os05g04370 LOC_Os05g04510 LOC_Os05g04530 LOC_Os05g04570 LOC_Os05g04630 LOC_Os05g04720 LOC_Os05g04750 LOC_Os05g04760 LOC_Os05g04870 LOC_Os05g05430 LOC_Os05g05590 LOC_Os05g05630 LOC_Os05g05830 LOC_Os05g05900 LOC_Os05g05940 LOC_Os05g05960
LOC_Os05g06028 LOC_Os05g06050 LOC_Os05g06540 LOC_Os05g06680 LOC_Os05g06890 LOC_Os05g07000 LOC_Os05g07070 LOC_Os05g07090 LOC_Os05g07130 LOC_Os05g07230 LOC_Os05g07250 LOC_Os05g07260 LOC_Os05g07730 LOC_Os05g07870 LOC_Os05g08030 LOC_Os05g08120 LOC_Os05g08200 LOC_Os05g08380 LOC_Os05g08400 LOC_Os05g08420 LOC_Os05g08440 LOC_Os05g08550 LOC_Os05g08590 LOC_Os05g08760 LOC_Os05g08830
LOC_Os05g08980 LOC_Os05g08990 LOC_Os05g09000 LOC_Os05g09160 LOC_Os05g09430 LOC_Os05g09460 LOC_Os05g09700 LOC_Os05g10330 LOC_Os05g10360 LOC_Os05g10620 LOC_Os05g10625 LOC_Os05g10680 LOC_Os05g10740 LOC_Os05g10810 LOC_Os05g10840 LOC_Os05g10850 LOC_Os05g10900 LOC_Os05g10920 LOC_Os05g10940 LOC_Os05g11000 LOC_Os05g11090 LOC_Os05g11120 LOC_Os05g11210 LOC_Os05g11220 LOC_Os05g11240
LOC_Os05g11470 LOC_Os05g11500 LOC_Os05g11550 LOC_Os05g11660 LOC_Os05g11720 LOC_Os05g11780 LOC_Os05g12030 LOC_Os05g12080 LOC_Os05g12094 LOC_Os05g12100 LOC_Os05g12250 LOC_Os05g12260 LOC_Os05g12270 LOC_Os05g12500 LOC_Os05g12540 LOC_Os05g12580 LOC_Os05g12590 LOC_Os05g12790 LOC_Os05g13300 LOC_Os05g13390 LOC_Os05g13420 LOC_Os05g13430 LOC_Os05g13560 LOC_Os05g13590 LOC_Os05g13620
LOC_Os05g14194 LOC_Os05g14300 LOC_Os05g14710 LOC_Os05g14830 LOC_Os05g14840 LOC_Os05g14990 LOC_Os05g15070 LOC_Os05g15370 LOC_Os05g15490 LOC_Os05g15610 LOC_Os05g15700 LOC_Os05g15800 LOC_Os05g16250 LOC_Os05g16470 LOC_Os05g16480 LOC_Os05g16540 LOC_Os05g16664 LOC_Os05g16750 LOC_Os05g16780 LOC_Os05g16840 LOC_Os05g16860 LOC_Os05g16990 LOC_Os05g17020 LOC_Os05g17140 LOC_Os05g17590
LOC_Os05g17640 LOC_Os05g17650 LOC_Os05g17780 LOC_Os05g17890 LOC_Os05g18070 LOC_Os05g18180 LOC_Os05g18480 LOC_Os05g18530 LOC_Os05g18540 LOC_Os05g18700 LOC_Os05g18970 LOC_Os05g19010 LOC_Os05g19370 LOC_Os05g19450 LOC_Os05g19480 LOC_Os05g19520 LOC_Os05g19540 LOC_Os05g19710 LOC_Os05g19840 LOC_Os05g19900 LOC_Os05g20190 LOC_Os05g20420 LOC_Os05g20630 LOC_Os05g20860 LOC_Os05g20954
LOC_Os05g21080 LOC_Os05g21200 LOC_Os05g22290 LOC_Os05g22370 LOC_Os05g22430 LOC_Os05g22630 LOC_Os05g22650 LOC_Os05g22910 LOC_Os05g23180 LOC_Os05g23420 LOC_Os05g23450 LOC_Os05g23460 LOC_Os05g23530 LOC_Os05g23600 LOC_Os05g23670 LOC_Os05g23720 LOC_Os05g24060 LOC_Os05g24110 LOC_Os05g24560 LOC_Os05g24680 LOC_Os05g24990 LOC_Os05g25520 LOC_Os05g25550 LOC_Os05g25640 LOC_Os05g25660
LOC_Os05g25780 LOC_Os05g25810 LOC_Os05g25930 LOC_Os05g25940 LOC_Os05g25950 LOC_Os05g26140 LOC_Os05g26260 LOC_Os05g26310 LOC_Os05g26520 LOC_Os05g26980 LOC_Os05g27100 LOC_Os05g27200 LOC_Os05g27590 LOC_Os05g27640 LOC_Os05g27670 LOC_Os05g27730 LOC_Os05g27800 LOC_Os05g27960 LOC_Os05g28000 LOC_Os05g28150 LOC_Os05g28190 LOC_Os05g28240 LOC_Os05g28290 LOC_Os05g28360 LOC_Os05g28490
LOC_Os05g28630 LOC_Os05g28730 LOC_Os05g28760 LOC_Os05g28800 LOC_Os05g28870 LOC_Os05g29010 LOC_Os05g29050 LOC_Os05g29110 LOC_Os05g29170 LOC_Os05g29730 LOC_Os05g29735 LOC_Os05g29800 LOC_Os05g29930 LOC_Os05g29960 LOC_Os05g30130 LOC_Os05g30140 LOC_Os05g30454 LOC_Os05g30630 LOC_Os05g30900 LOC_Os05g30930 LOC_Os05g30960 LOC_Os05g31050 LOC_Os05g31100 LOC_Os05g31620 LOC_Os05g31770
LOC_Os05g31920 LOC_Os05g32090 LOC_Os05g32140 LOC_Os05g32200 LOC_Os05g32270 LOC_Os05g32310 LOC_Os05g32650 LOC_Os05g32660 LOC_Os05g32760 LOC_Os05g32900 LOC_Os05g32970 LOC_Os05g33100 LOC_Os05g33170 LOC_Os05g33290 LOC_Os05g33300 LOC_Os05g33450 LOC_Os05g33470 LOC_Os05g33660 LOC_Os05g33680 LOC_Os05g33700 LOC_Os05g33710 LOC_Os05g34120 LOC_Os05g34240 LOC_Os05g34300 LOC_Os05g34510
LOC_Os05g34570 LOC_Os05g34680 LOC_Os05g34690 LOC_Os05g34840 LOC_Os05g34900 LOC_Os05g34914 LOC_Os05g34950 LOC_Os05g34970 LOC_Os05g35000 LOC_Os05g35080 LOC_Os05g35170 LOC_Os05g35190 LOC_Os05g35420 LOC_Os05g35430 LOC_Os05g35460 LOC_Os05g35480 LOC_Os05g35580 LOC_Os05g35620 LOC_Os05g35700 LOC_Os05g35730 LOC_Os05g36230 LOC_Os05g36360 LOC_Os05g36920 LOC_Os05g36994 LOC_Os05g37090
LOC_Os05g37530 LOC_Os05g37670 LOC_Os05g37680 LOC_Os05g37810 LOC_Os05g37840 LOC_Os05g38010 LOC_Os05g38020 LOC_Os05g38070 LOC_Os05g38090 LOC_Os05g38270 LOC_Os05g38290 LOC_Os05g38300 LOC_Os05g38480 LOC_Os05g38500 LOC_Os05g38530 LOC_Os05g38630 LOC_Os05g38750 LOC_Os05g38780 LOC_Os05g38790 LOC_Os05g38800 LOC_Os05g38850 LOC_Os05g38860 LOC_Os05g39080 LOC_Os05g39090 LOC_Os05g39120
LOC_Os05g39180 LOC_Os05g39230 LOC_Os05g39300 LOC_Os05g39360 LOC_Os05g39590 LOC_Os05g39630 LOC_Os05g39760 LOC_Os05g39910 LOC_Os05g39960 LOC_Os05g39970 LOC_Os05g40220 LOC_Os05g40300 LOC_Os05g40310 LOC_Os05g40410 LOC_Os05g40580 LOC_Os05g40780 LOC_Os05g40900 LOC_Os05g41100 LOC_Os05g41110 LOC_Os05g41240 LOC_Os05g41300 LOC_Os05g41320 LOC_Os05g41380 LOC_Os05g41420 LOC_Os05g41440
LOC_Os05g41450 LOC_Os05g41570 LOC_Os05g41880 LOC_Os05g41900 LOC_Os05g41980 LOC_Os05g42110 LOC_Os05g42120 LOC_Os05g42200 LOC_Os05g42210 LOC_Os05g42240 LOC_Os05g42270 LOC_Os05g42350 LOC_Os05g43060 LOC_Os05g43140 LOC_Os05g43170 LOC_Os05g43174 LOC_Os05g43380 LOC_Os05g43640 LOC_Os05g43700 LOC_Os05g43910 LOC_Os05g44100 LOC_Os05g44300 LOC_Os05g44340 LOC_Os05g44350 LOC_Os05g44720
LOC_Os05g44760 LOC_Os05g44820 LOC_Os05g44980 LOC_Os05g45030 LOC_Os05g45050 LOC_Os05g45250 LOC_Os05g45290 LOC_Os05g45310 LOC_Os05g45320 LOC_Os05g45420 LOC_Os05g45470 LOC_Os05g45540 LOC_Os05g45570 LOC_Os05g45660 LOC_Os05g45850 LOC_Os05g45930 LOC_Os05g46220 LOC_Os05g46350 LOC_Os05g46490 LOC_Os05g46560 LOC_Os05g46570 LOC_Os05g46590 LOC_Os05g46890 LOC_Os05g47810 LOC_Os05g47910
LOC_Os05g47930 LOC_Os05g48020 LOC_Os05g48160 LOC_Os05g48180 LOC_Os05g48250 LOC_Os05g48340 LOC_Os05g48350 LOC_Os05g48380 LOC_Os05g48440 LOC_Os05g48450 LOC_Os05g48480 LOC_Os05g48690 LOC_Os05g48930 LOC_Os05g49120 LOC_Os05g49250 LOC_Os05g49260 LOC_Os05g49270 LOC_Os05g49340 LOC_Os05g49350 LOC_Os05g49360 LOC_Os05g49490 LOC_Os05g49760 LOC_Os05g49950 LOC_Os05g50020 LOC_Os05g50240
LOC_Os05g50330 LOC_Os05g50390 LOC_Os05g50400 LOC_Os05g50654 LOC_Os05g50840 LOC_Os05g51110 LOC_Os05g51119 LOC_Os05g51210 LOC_Os05g51390 LOC_Os05g51430 LOC_Os05g51610 LOC_Os05g51690 LOC_Os05g51710 LOC_Os05g51750 LOC_Os05g51780 LOC_Os06g01010 LOC_Os06g01190 LOC_Os06g01195 LOC_Os06g01200 LOC_Os06g01210 LOC_Os06g01220 LOC_Os06g01290 LOC_Os06g01480 LOC_Os06g01670 LOC_Os06g01680
LOC_Os06g01750 LOC_Os06g01820 LOC_Os06g02100 LOC_Os06g02110 LOC_Os06g02120 LOC_Os06g02144 LOC_Os06g02280 LOC_Os06g02430 LOC_Os06g02440 LOC_Os06g02480 LOC_Os06g02530 LOC_Os06g02540 LOC_Os06g02690 LOC_Os06g03010 LOC_Os06g03020 LOC_Os06g03090 LOC_Os06g03410 LOC_Os06g03430 LOC_Os06g03450 LOC_Os06g03600 LOC_Os06g03720 LOC_Os06g03860 LOC_Os06g03970 LOC_Os06g03980 LOC_Os06g04040
LOC_Os06g04360 LOC_Os06g04410 LOC_Os06g04510 LOC_Os06g04540 LOC_Os06g04560 LOC_Os06g04590 LOC_Os06g04620 LOC_Os06g04630 LOC_Os06g04640 LOC_Os06g04650 LOC_Os06g04660 LOC_Os06g04800 LOC_Os06g05250 LOC_Os06g05355 LOC_Os06g05490 LOC_Os06g05860 LOC_Os06g05920 LOC_Os06g05980 LOC_Os06g06120 LOC_Os06g06210 LOC_Os06g06410 LOC_Os06g06420 LOC_Os06g06610 LOC_Os06g06650 LOC_Os06g06680
LOC_Os06g06970 LOC_Os06g06990 LOC_Os06g07140 LOC_Os06g07210 LOC_Os06g07300 LOC_Os06g07340 LOC_Os06g07580 LOC_Os06g07780 LOC_Os06g07878 LOC_Os06g08154 LOC_Os06g08250 LOC_Os06g08340 LOC_Os06g08560 LOC_Os06g08740 LOC_Os06g08770 LOC_Os06g08980 LOC_Os06g09000 LOC_Os06g09010 LOC_Os06g09020 LOC_Os06g09280 LOC_Os06g09630 LOC_Os06g09790 LOC_Os06g10010 LOC_Os06g10220 LOC_Os06g10240
LOC_Os06g10260 LOC_Os06g10320 LOC_Os06g10330 LOC_Os06g10400 LOC_Os06g10450 LOC_Os06g10660 LOC_Os06g10750 LOC_Os06g10760 LOC_Os06g10900 LOC_Os06g10940 LOC_Os06g11070 LOC_Os06g11120 LOC_Os06g11400 LOC_Os06g11520 LOC_Os06g11740 LOC_Os06g12030 LOC_Os06g12070 LOC_Os06g12380 LOC_Os06g12400 LOC_Os06g12660 LOC_Os06g12800 LOC_Os06g13060 LOC_Os06g13330 LOC_Os06g13580 LOC_Os06g13590
LOC_Os06g13610 LOC_Os06g13620 LOC_Os06g13650 LOC_Os06g13730 LOC_Os06g13800 LOC_Os06g13830 LOC_Os06g13850 LOC_Os06g13950 LOC_Os06g13970 LOC_Os06g13990 LOC_Os06g13999 LOC_Os06g14040 LOC_Os06g14060 LOC_Os06g14070 LOC_Os06g14230 LOC_Os06g14440 LOC_Os06g14520 LOC_Os06g14890 LOC_Os06g14930 LOC_Os06g15060 LOC_Os06g15140 LOC_Os06g15160 LOC_Os06g15200 LOC_Os06g15210 LOC_Os06g15330
LOC_Os06g15360 LOC_Os06g15490 LOC_Os06g15700 LOC_Os06g15990 LOC_Os06g16110 LOC_Os06g16130 LOC_Os06g16280 LOC_Os06g16620 LOC_Os06g16810 LOC_Os06g16820 LOC_Os06g16860 LOC_Os06g16990 LOC_Os06g17380 LOC_Os06g17400 LOC_Os06g17490 LOC_Os06g17500 LOC_Os06g17610 LOC_Os06g17690 LOC_Os06g17760 LOC_Os06g18010 LOC_Os06g18100 LOC_Os06g18160 LOC_Os06g19230 LOC_Os06g19320 LOC_Os06g19444
LOC_Os06g19460 LOC_Os06g19570 LOC_Os06g19630 LOC_Os06g19780 LOC_Os06g20060 LOC_Os06g20070 LOC_Os06g20370 LOC_Os06g20730 LOC_Os06g20760 LOC_Os06g20930 LOC_Os06g21090 LOC_Os06g21840 LOC_Os06g21880 LOC_Os06g22210 LOC_Os06g22340 LOC_Os06g22380 LOC_Os06g22394 LOC_Os06g22610 LOC_Os06g22650 LOC_Os06g22690 LOC_Os06g22820 LOC_Os06g23040 LOC_Os06g23090 LOC_Os06g23180 LOC_Os06g23210
LOC_Os06g23900 LOC_Os06g24000 LOC_Os06g24320 LOC_Os06g24550 LOC_Os06g24620 LOC_Os06g25130 LOC_Os06g25240 LOC_Os06g25720 LOC_Os06g25830 LOC_Os06g26140 LOC_Os06g26290 LOC_Os06g27410 LOC_Os06g27550 LOC_Os06g27590 LOC_Os06g27760 LOC_Os06g27920 LOC_Os06g28520 LOC_Os06g28560 LOC_Os06g28570 LOC_Os06g28960 LOC_Os06g29040 LOC_Os06g29100 LOC_Os06g29270 LOC_Os06g29320 LOC_Os06g29490
LOC_Os06g29590 LOC_Os06g29800 LOC_Os06g29830 LOC_Os06g30060 LOC_Os06g30110 LOC_Os06g31100 LOC_Os06g31300 LOC_Os06g31400 LOC_Os06g31410 LOC_Os06g31450 LOC_Os06g31470 LOC_Os06g31556 LOC_Os06g31630 LOC_Os06g31690 LOC_Os06g31720 LOC_Os06g32110 LOC_Os06g32200 LOC_Os06g32370 LOC_Os06g32420 LOC_Os06g32780 LOC_Os06g33090 LOC_Os06g33130 LOC_Os06g33370 LOC_Os06g33400 LOC_Os06g33450
LOC_Os06g33590 LOC_Os06g33759 LOC_Os06g33790 LOC_Os06g33880 LOC_Os06g33970 LOC_Os06g34410 LOC_Os06g34420 LOC_Os06g34540 LOC_Os06g34550 LOC_Os06g35420 LOC_Os06g35574 LOC_Os06g35580 LOC_Os06g35730 LOC_Os06g35900 LOC_Os06g36160 LOC_Os06g36220 LOC_Os06g36230 LOC_Os06g36270 LOC_Os06g36400 LOC_Os06g36460 LOC_Os06g36490 LOC_Os06g36570 LOC_Os06g36680 LOC_Os06g36750 LOC_Os06g36760
LOC_Os06g36770 LOC_Os06g36970 LOC_Os06g37010 LOC_Os06g37560 LOC_Os06g37620 LOC_Os06g37760 LOC_Os06g37770 LOC_Os06g37980 LOC_Os06g38019 LOC_Os06g38050 LOC_Os06g38056 LOC_Os06g38130 LOC_Os06g38740 LOC_Os06g38890 LOC_Os06g38960 LOC_Os06g39140 LOC_Os06g39210 LOC_Os06g39370 LOC_Os06g39440 LOC_Os06g39510 LOC_Os06g39590 LOC_Os06g39880 LOC_Os06g40310 LOC_Os06g40430 LOC_Os06g40440
LOC_Os06g40630 LOC_Os06g40704 LOC_Os06g40750 LOC_Os06g41010 LOC_Os06g41110 LOC_Os06g41170 LOC_Os06g41260 LOC_Os06g41350 LOC_Os06g41380 LOC_Os06g41550 LOC_Os06g41630 LOC_Os06g41650 LOC_Os06g41720 LOC_Os06g41770 LOC_Os06g41810 LOC_Os06g41920 LOC_Os06g41990 LOC_Os06g42020 LOC_Os06g42070 LOC_Os06g42210 LOC_Os06g42550 LOC_Os06g42580 LOC_Os06g42640 LOC_Os06g42650 LOC_Os06g42810
LOC_Os06g42824 LOC_Os06g42840 LOC_Os06g43090 LOC_Os06g43240 LOC_Os06g43250 LOC_Os06g43700 LOC_Os06g43810 LOC_Os06g43870 LOC_Os06g43875 LOC_Os06g43890 LOC_Os06g43900 LOC_Os06g43930 LOC_Os06g43990 LOC_Os06g44000 LOC_Os06g44040 LOC_Os06g44140 LOC_Os06g44330 LOC_Os06g44370 LOC_Os06g44380 LOC_Os06g44450 LOC_Os06g44620 LOC_Os06g44630 LOC_Os06g44940 LOC_Os06g44970 LOC_Os06g45000
LOC_Os06g45140 LOC_Os06g45330 LOC_Os06g45390 LOC_Os06g45570 LOC_Os06g45680 LOC_Os06g45710 LOC_Os06g45780 LOC_Os06g45930 LOC_Os06g45980 LOC_Os06g46230 LOC_Os06g46390 LOC_Os06g46430 LOC_Os06g46580 LOC_Os06g46680 LOC_Os06g46700 LOC_Os06g47010 LOC_Os06g47020 LOC_Os06g47080 LOC_Os06g47120 LOC_Os06g47130 LOC_Os06g47140 LOC_Os06g47450 LOC_Os06g47620 LOC_Os06g47730 LOC_Os06g47770
LOC_Os06g47900 LOC_Os06g47980 LOC_Os06g48070 LOC_Os06g48130 LOC_Os06g48150 LOC_Os06g48230 LOC_Os06g48235 LOC_Os06g48260 LOC_Os06g48540 LOC_Os06g48610 LOC_Os06g48650 LOC_Os06g48760 LOC_Os06g48889 LOC_Os06g48930 LOC_Os06g48950 LOC_Os06g49330 LOC_Os06g49420 LOC_Os06g49480 LOC_Os06g49730 LOC_Os06g49870 LOC_Os06g49990 LOC_Os06g50030 LOC_Os06g50154 LOC_Os06g50170 LOC_Os06g50330
LOC_Os06g51150 LOC_Os06g51170 LOC_Os06g51180 LOC_Os06g51260 LOC_Os06g51270 LOC_Os06g51350 LOC_Os06g51560 LOC_Os07g01060 LOC_Os07g01150 LOC_Os07g01250 LOC_Os07g01820 LOC_Os07g01890 LOC_Os07g02080 LOC_Os07g02090 LOC_Os07g02340 LOC_Os07g02540 LOC_Os07g02890 LOC_Os07g02910 LOC_Os07g02930 LOC_Os07g03080 LOC_Os07g03130 LOC_Os07g03200 LOC_Os07g03220 LOC_Os07g03240 LOC_Os07g03540
LOC_Os07g03780 LOC_Os07g04050 LOC_Os07g04150 LOC_Os07g04220 LOC_Os07g04380 LOC_Os07g04510 LOC_Os07g04650 LOC_Os07g04690 LOC_Os07g04720 LOC_Os07g05060 LOC_Os07g05230 LOC_Os07g05240 LOC_Os07g05390 LOC_Os07g05410 LOC_Os07g05510 LOC_Os07g05610 LOC_Os07g05740 LOC_Os07g05810 LOC_Os07g05960 LOC_Os07g06060 LOC_Os07g06070 LOC_Os07g06166 LOC_Os07g06250 LOC_Os07g06345 LOC_Os07g06410
LOC_Os07g06490 LOC_Os07g07000 LOC_Os07g07240 LOC_Os07g07340 LOC_Os07g07350 LOC_Os07g07400 LOC_Os07g07490 LOC_Os07g07550 LOC_Os07g07570 LOC_Os07g07620 LOC_Os07g07654 LOC_Os07g07709 LOC_Os07g07800 LOC_Os07g07820 LOC_Os07g07900 LOC_Os07g07974 LOC_Os07g08410 LOC_Os07g08460 LOC_Os07g08480 LOC_Os07g08760 LOC_Os07g08770 LOC_Os07g08790 LOC_Os07g08850 LOC_Os07g09020 LOC_Os07g09050
LOC_Os07g09060 LOC_Os07g09200 LOC_Os07g09384 LOC_Os07g09400 LOC_Os07g09690 LOC_Os07g09990 LOC_Os07g10030 LOC_Os07g10040 LOC_Os07g10120 LOC_Os07g10230 LOC_Os07g10660 LOC_Os07g10750 LOC_Os07g10770 LOC_Os07g10870 LOC_Os07g10890 LOC_Os07g12250 LOC_Os07g12480 LOC_Os07g12790 LOC_Os07g12810 LOC_Os07g12910 LOC_Os07g13090 LOC_Os07g13100 LOC_Os07g13270 LOC_Os07g13500 LOC_Os07g13590
LOC_Os07g13690 LOC_Os07g13770 LOC_Os07g13780 LOC_Os07g13900 LOC_Os07g13969 LOC_Os07g13990 LOC_Os07g14140 LOC_Os07g14590 LOC_Os07g14620 LOC_Os07g14670 LOC_Os07g14810 LOC_Os07g14860 LOC_Os07g15190 LOC_Os07g15280 LOC_Os07g15430 LOC_Os07g15600 LOC_Os07g15710 LOC_Os07g15950 LOC_Os07g16170 LOC_Os07g16280 LOC_Os07g16470 LOC_Os07g16530 LOC_Os07g16540 LOC_Os07g16660 LOC_Os07g16780
LOC_Os07g16820 LOC_Os07g16840 LOC_Os07g16920 LOC_Os07g16980 LOC_Os07g17184 LOC_Os07g17380 LOC_Os07g17640 LOC_Os07g17900 LOC_Os07g17990 LOC_Os07g18140 LOC_Os07g18180 LOC_Os07g18290 LOC_Os07g18300 LOC_Os07g18340 LOC_Os07g18360 LOC_Os07g18960 LOC_Os07g19000 LOC_Os07g19030 LOC_Os07g19120 LOC_Os07g19520 LOC_Os07g20410 LOC_Os07g20450 LOC_Os07g20740 LOC_Os07g20780 LOC_Os07g20790
LOC_Os07g21960 LOC_Os07g21970 LOC_Os07g22180 LOC_Os07g22450 LOC_Os07g22600 LOC_Os07g22610 LOC_Os07g22620 LOC_Os07g22710 LOC_Os07g22770 LOC_Os07g23030 LOC_Os07g23050 LOC_Os07g23550 LOC_Os07g23590 LOC_Os07g23680 LOC_Os07g23690 LOC_Os07g23740 LOC_Os07g23830 LOC_Os07g24220 LOC_Os07g24230 LOC_Os07g24930 LOC_Os07g24970 LOC_Os07g25160 LOC_Os07g25340 LOC_Os07g25410 LOC_Os07g25420
LOC_Os07g25910 LOC_Os07g25940 LOC_Os07g26000 LOC_Os07g26250 LOC_Os07g26290 LOC_Os07g26360 LOC_Os07g26450 LOC_Os07g26520 LOC_Os07g26600 LOC_Os07g26700 LOC_Os07g26730 LOC_Os07g27250 LOC_Os07g27410 LOC_Os07g27430 LOC_Os07g27470 LOC_Os07g27540 LOC_Os07g27570 LOC_Os07g27610 LOC_Os07g27630 LOC_Os07g27860 LOC_Os07g27930 LOC_Os07g27980 LOC_Os07g28030 LOC_Os07g28360 LOC_Os07g28400
LOC_Os07g28410 LOC_Os07g28550 LOC_Os07g28590 LOC_Os07g28644 LOC_Os07g28900 LOC_Os07g28970 LOC_Os07g29190 LOC_Os07g29240 LOC_Os07g29300 LOC_Os07g29320 LOC_Os07g29380 LOC_Os07g29420 LOC_Os07g29430 LOC_Os07g29440 LOC_Os07g29450 LOC_Os07g29620 LOC_Os07g29750 LOC_Os07g29950 LOC_Os07g30260 LOC_Os07g30310 LOC_Os07g30650 LOC_Os07g30774 LOC_Os07g30810 LOC_Os07g30930 LOC_Os07g31090
LOC_Os07g31100 LOC_Os07g31260 LOC_Os07g31270 LOC_Os07g31430 LOC_Os07g31490 LOC_Os07g31850 LOC_Os07g31940 LOC_Os07g32050 LOC_Os07g32412 LOC_Os07g32420 LOC_Os07g32560 LOC_Os07g33050 LOC_Os07g33170 LOC_Os07g33180 LOC_Os07g33210 LOC_Os07g33220 LOC_Os07g33270 LOC_Os07g33280 LOC_Os07g33310 LOC_Os07g34730 LOC_Os07g34740 LOC_Os07g35060 LOC_Os07g35270 LOC_Os07g35290 LOC_Os07g35335
LOC_Os07g35340 LOC_Os07g35840 LOC_Os07g35960 LOC_Os07g36100 LOC_Os07g36140 LOC_Os07g36170 LOC_Os07g36400 LOC_Os07g36465 LOC_Os07g36590 LOC_Os07g36730 LOC_Os07g36820 LOC_Os07g37000 LOC_Os07g37010 LOC_Os07g37030 LOC_Os07g37040 LOC_Os07g37140 LOC_Os07g37150 LOC_Os07g37410 LOC_Os07g37420 LOC_Os07g37490 LOC_Os07g37550 LOC_Os07g37660 LOC_Os07g37680 LOC_Os07g37960 LOC_Os07g38020
LOC_Os07g38070 LOC_Os07g38090 LOC_Os07g38610 LOC_Os07g38710 LOC_Os07g38880 LOC_Os07g38980 LOC_Os07g39070 LOC_Os07g39140 LOC_Os07g39350 LOC_Os07g39400 LOC_Os07g39470 LOC_Os07g39570 LOC_Os07g39580 LOC_Os07g39630 LOC_Os07g39870 LOC_Os07g39880 LOC_Os07g39920 LOC_Os07g39960 LOC_Os07g39990 LOC_Os07g40040 LOC_Os07g40130 LOC_Os07g40260 LOC_Os07g40404 LOC_Os07g40470 LOC_Os07g40550
LOC_Os07g40600 LOC_Os07g40660 LOC_Os07g40750 LOC_Os07g40760 LOC_Os07g40820 LOC_Os07g40880 LOC_Os07g41000 LOC_Os07g41090 LOC_Os07g41180 LOC_Os07g41190 LOC_Os07g41220 LOC_Os07g41270 LOC_Os07g41330 LOC_Os07g41370 LOC_Os07g41420 LOC_Os07g41439 LOC_Os07g41600 LOC_Os07g41694 LOC_Os07g41740 LOC_Os07g41960 LOC_Os07g42070 LOC_Os07g42200 LOC_Os07g42220 LOC_Os07g42260 LOC_Os07g42470
LOC_Os07g42580 LOC_Os07g42632 LOC_Os07g42800 LOC_Os07g42910 LOC_Os07g42994 LOC_Os07g43020 LOC_Os07g43070 LOC_Os07g43170 LOC_Os07g43210 LOC_Os07g43360 LOC_Os07g43390 LOC_Os07g43480 LOC_Os07g43810 LOC_Os07g43870 LOC_Os07g43970 LOC_Os07g44020 LOC_Os07g44420 LOC_Os07g44610 LOC_Os07g44830 LOC_Os07g44880 LOC_Os07g44890 LOC_Os07g44980 LOC_Os07g45360 LOC_Os07g45600 LOC_Os07g46000
LOC_Os07g46150 LOC_Os07g46470 LOC_Os07g46540 LOC_Os07g46555 LOC_Os07g46620 LOC_Os07g46730 LOC_Os07g46740 LOC_Os07g47100 LOC_Os07g47130 LOC_Os07g47220 LOC_Os07g47400 LOC_Os07g47500 LOC_Os07g47580 LOC_Os07g47900 LOC_Os07g47910 LOC_Os07g48100 LOC_Os07g48160 LOC_Os07g48190 LOC_Os07g48290 LOC_Os07g48410 LOC_Os07g48640 LOC_Os07g48820 LOC_Os07g48830 LOC_Os07g48840 LOC_Os07g48880
LOC_Os07g49070 LOC_Os07g49090 LOC_Os07g49210 LOC_Os08g01270 LOC_Os08g01350 LOC_Os08g01500 LOC_Os08g01610 LOC_Os08g01650 LOC_Os08g01660 LOC_Os08g01720 LOC_Os08g01890 LOC_Os08g02120 LOC_Os08g02204 LOC_Os08g02210 LOC_Os08g02250 LOC_Os08g02420 LOC_Os08g02430 LOC_Os08g02590 LOC_Os08g02600 LOC_Os08g02690 LOC_Os08g02840 LOC_Os08g02850 LOC_Os08g02920 LOC_Os08g03280 LOC_Os08g03300
LOC_Os08g03430 LOC_Os08g03560 LOC_Os08g03620 LOC_Os08g03650 LOC_Os08g03825 LOC_Os08g03840 LOC_Os08g03870 LOC_Os08g04090 LOC_Os08g04160 LOC_Os08g04390 LOC_Os08g04530 LOC_Os08g04580 LOC_Os08g04590 LOC_Os08g04610 LOC_Os08g04620 LOC_Os08g04780 LOC_Os08g04790 LOC_Os08g04939 LOC_Os08g05020 LOC_Os08g05090 LOC_Os08g05140 LOC_Os08g05320 LOC_Os08g05470 LOC_Os08g05490 LOC_Os08g05660
